Organism: Punica granatum
Source: MapMan bin assignment (PLAZA 5.0)

Genes assigned to this bin (1):
- PGR142G3430

MapMan bin: Cell cycle organisation > mitosis and meiosis > meiotic recombination > meiotic crossover > class II interference-insensitive crossover pathway > Holliday junction resolvase (SEND1)
Identifier: 13.3.5.5.2.4
Parent bin: Cell cycle organisation > mitosis and meiosis > meiotic recombination > meiotic crossover > class II interference-insensitive crossover pathway
